Glycogen biosynthesis in Vreelandella rituensis

Class: Glycan biosynthesis. Proteins placed by automatic annotation (unreviewed entries).

Member: starch synthase (EC 2.4.1.21). Genes: glgA (DU506_03470, A0A368U8M9)
  [(1->4)-alpha-D-glucosyl](n) + ADP-alpha-D-glucose = [(1->4)-alpha-D-glucosyl](n+1) + ADP + H(+) [RHEA:18189]
Other members. Genes: glgB (DU506_03430, A0A368UCB5)
